Organism: Pisum sativum

Inferred computationally, by protein orthology, from the curated rice pathway; names of forms and residue numbers follow that pathway's proteins.

Steps, following the curated links (steps without a link are placed after those that make their inputs):

(1) genistein+dimethylallyl-PP->lupiwighteone+diphosphate
Reaction: genistein + DMAPP -> lupiwighteone + PPi
Takes place in: cytosol
Where:
  DMAPP = prenyl diphosphate
Next: step 2, step 3

(2) genistein+dimethylallyl-PP->isowighteone+diphosphate
Reaction: genistein + DMAPP -> isowighteone + PPi
Takes place in: cytosol
Next: step 3

(3) genistein+dimethylallyl-PP->wighteone+diphosphate
Reaction: genistein + DMAPP -> wighteone + PPi
Takes place in: cytosol

(4) 2'-hydroxygenistein+dimethylallyl-PP->luteone+diphosphate
Reaction: 2'-hydroxygenistein + DMAPP -> luteone + PPi
Takes place in: cytosol

(5) 2'-hydroxygenistein+dimethylallyl-PP->phaseoluteone+diphosphate
Reaction: 2'-hydroxygenistein + DMAPP -> phaseoluteone + PPi
Takes place in: cytosol

These steps make up the pathway: Wighteone and luteone biosynthesis
Plant Reactome R-PSA-1119472; GO: flavonoid phytoalexin biosynthetic process (GO:0009716)

Parent pathway: Secondary metabolism